One subsystem of EMBL GEMs Mycobacterium franklinii CV002, a genome-scale metabolic model of Mycobacterium franklinii CV002: 125 reactions and 119 genes.
The model file names no subsystems; reactions are grouped by the subsystem or pathway that their identifiers have in BiGG, VMH, KEGG or MetaCyc, so a group may be only a fragment of its pathway.

- Chorismate + L-Glutamine → 4-amino-4-deoxychorismate + L-Glutamate in the cytosol. 4-amino-4-deoxychorismate synthase (EC 2.6.1.85), encoded by BKG76_RS10810 and WP_078332521.1.
- 4-amino-4-deoxychorismate → 4-Aminobenzoate + H+ + Pyruvate in the cytosol. 4-aminobenzoate synthase (EC 4.1.3.38), encoded by WP_078334224.1 or WP_078335505.1.
- 4-Aminobenzoate + 6-hydroxymethyl-dihydropterin pyrophosphate → Dihydropteroate + Diphosphate in the cytosol. Dihydropteroate synthase (EC 2.5.1.15), encoded by WP_078332983.1 or WP_078334370.1.
- ATP + Dihydropteroate + L-Glutamate → ADP + 7,8-Dihydrofolate + H+ + Phosphate in the cytosol. Dihydrofolate synthase (EC 6.3.2.17), encoded by WP_078332852.1.
- 7,8-Dihydrofolate + H+ + NADPH ⇌ NADP+ + 5,6,7,8-Tetrahydrofolate in the cytosol. Dihydrofolate reductase (EC 1.5.1.3), encoded by BKG76_RS23455.
- Glyceraldehyde 3-phosphate + H+ + Pyruvate → CO2 + 1-deoxy-D-xylulose 5-phosphate in the cytosol. 1-deoxy-D-xylulose 5-phosphate synthase (EC 2.2.1.7), encoded by WP_078334640.1.
- 1-deoxy-D-xylulose 5-phosphate + H+ + NADPH → 2-C-methyl-D-erythritol 4-phosphate + NADP+ in the cytosol. 1-deoxy-D-xylulose reductoisomerase (EC 1.1.1.267), encoded by WP_078334693.1.
- 2-C-methyl-D-erythritol 4-phosphate + CTP + H+ → 4-(cytidine 5'-diphospho)-2-C-methyl-D-erythritol + Diphosphate in the cytosol. 2-C-methyl-D-erythritol 4-phosphate cytidylyltransferase (EC 2.7.7.60), encoded by WP_078334343.1.
- 4-(cytidine 5'-diphospho)-2-C-methyl-D-erythritol + ATP → 2-phospho-4-(cytidine 5'-diphospho)-2-C-methyl-D-erythritol + ADP + H+ in the cytosol. 4-(cytidine 5'-diphospho)-2-C-methyl-D-erythritol kinase (EC 2.7.1.148), encoded by WP_078332946.1.
- 2-phospho-4-(cytidine 5'-diphospho)-2-C-methyl-D-erythritol → 2-C-methyl-D-erythritol 2,4-cyclodiphosphate + CMP in the cytosol. 2-C-methyl-D-erythritol 2,4-cyclodiphosphate synthase (EC 4.6.1.12), encoded by WP_078334342.1.
- 2-C-methyl-D-erythritol 2,4-cyclodiphosphate + NADH → 1-hydroxy-2-methyl-2-(E)-butenyl 4-diphosphate + H2O + NAD+ in the cytosol. 2C-methyl-D-erythritol 2,4 cyclodiphosphate dehydratase, encoded by WP_078334520.1 or WP_078335465.1.
- H+ + 1-hydroxy-2-methyl-2-(E)-butenyl 4-diphosphate + NADH → Dimethylallyl diphosphate + H2O + NAD+ in the cytosol. 1-hydroxy-2-methyl-2-(E)-butenyl 4-diphosphate reductase (dmpp) (EC 1.17.1.2), encoded by BKG76_RS03865 or rpsA.
- Dimethylallyl diphosphate + Isopentenyl diphosphate → Geranyl diphosphate + Diphosphate in the cytosol. Dimethylallyltranstransferase (EC 2.5.1.1), encoded by WP_078334995.1.
- Geranyl diphosphate + Isopentenyl diphosphate → Farnesyl diphosphate + Diphosphate in the cytosol. Geranyltranstransferase (EC 2.5.1.10), encoded by BKG76_RS04095.
- Farnesyl diphosphate + 5 Isopentenyl diphosphate → All-trans-Octaprenyl diphosphate + 5 Diphosphate in the cytosol. Octaprenyl pyrophosphate synthase (EC 2.5.1.90), no gene assigned.
- 1,4-Dihydroxy-2-naphthoate + All-trans-Octaprenyl diphosphate → 2-Demethylmenaquinone 8 + CO2 + H+ + Diphosphate in the cytosol. 1,4-dihydroxy-2-naphthoate octaprenyltransferase, encoded by WP_078333215.1.
- 2-Demethylmenaquinone 8 + S-Adenosyl-L-methionine → S-Adenosyl-L-homocysteine + H+ + Menaquinone 8 in the cytosol. S-adenosylmethione:2-demethylmenaquinone methyltransferase, encoded by WP_078282100.1 or WP_078336218.1.
- L-Aspartate + Menaquinone 8 → H+ + Iminoaspartate + Menaquinol 8 in the cytosol. L-aspartate oxidase, encoded by WP_078336445.1.
- Dihydroxyacetone phosphate + Iminoaspartate → 2 H2O + Phosphate + Quinolinate in the cytosol. Quinolinate synthase (EC 2.5.1.72), encoded by WP_078335358.1.
- 2 H+ + 5-Phospho-alpha-D-ribose 1-diphosphate + Quinolinate → CO2 + Nicotinate D-ribonucleotide + Diphosphate in the cytosol. Nicotinate-nucleotide diphosphorylase (carboxylating) (EC 2.4.2.19), encoded by WP_078335356.1.
- Isopentenyl diphosphate ⇌ Dimethylallyl diphosphate in the cytosol. Isopentenyl-diphosphate D-isomerase (EC 5.3.3.2), encoded by WP_078336564.1.
- H+ + 1-hydroxy-2-methyl-2-(E)-butenyl 4-diphosphate + NADH → H2O + Isopentenyl diphosphate + NAD+ in the cytosol. 1-hydroxy-2-methyl-2-(E)-butenyl 4-diphosphate reductase (ipdp) (EC 1.17.1.2), encoded by BKG76_RS03865 or rpsA.
- 1-deoxy-D-xylulose 5-phosphate + NAD+ + O-Phospho-4-hydroxy-L-threonine → CO2 + H+ + 2 H2O + NADH + Pyridoxine 5'-phosphate + Phosphate in the cytosol. Pyridoxine 5'-phosphate synthase, no gene assigned.
- O2 + Pyridoxine 5'-phosphate → Hydrogen peroxide + Pyridoxal 5'-phosphate in the cytosol. Pyridoxine 5'-phosphate oxidase (EC 1.4.3.5), encoded by pdxH or WP_078333080.1 or WP_078333125.1.
- D-Alanine + Pyridoxal 5'-phosphate → Pyridoxamine 5'-phosphate + Pyruvate in the cytosol. D-alanine transaminase, encoded by WP_070936159.1.
- H2O + Pyridoxamine 5'-phosphate → Phosphate + Pyridoxamine in the cytosol. Hypothetical enyme (EC 3.1.3.74), encoded by WP_031354504.1.
- H2O + O2 + Pyridoxamine 5'-phosphate → Hydrogen peroxide + Ammonium + Pyridoxal 5'-phosphate in the cytosol. Pyridoxamine 5'-phosphate oxidase (EC 1.4.3.5), encoded by pdxH or WP_078333080.1.
- L-Alanine + Pyridoxal 5'-phosphate → Pyridoxamine 5'-phosphate + Pyruvate in the cytosol. Alanine transaminase, encoded by WP_070936159.1.
- H2O + Pyridoxal 5'-phosphate → Phosphate + Pyridoxal in the cytosol. Pyridoxal 5-phosphate phosphatase (EC 3.1.3.74), encoded by WP_031354504.1 or WP_078335776.1.
- ATP + Pyridoxal → ADP + H+ + Pyridoxal 5'-phosphate in the cytosol. Pyridoxal kinase (EC 2.7.1.35), no gene assigned.
- H2O + Pyridoxine 5'-phosphate → Phosphate + Pyridoxine in the cytosol. Pyridoxine 5-phosphate phosphatase (EC 3.1.3.74), encoded by WP_031354504.1.
- ATP + L-Cysteine + 1-deoxy-D-xylulose 5-phosphate + L-Tyrosine → 4-Methyl-5-(2-phosphoethyl)-thiazole + L-Alanine + AMP + CO2 + H+ + H2O + Diphosphate + 4-Hydroxy-benzyl alcohol in the cytosol. Thiazole phosphate synthesis, encoded by WP_078333513.1 or WP_078333514.1.
- 2-Methyl-4-amino-5-hydroxymethylpyrimidine diphosphate + 4-Methyl-5-(2-phosphoethyl)-thiazole + H+ → Diphosphate + Thiamin monophosphate in the cytosol. Thiamine-phosphate diphosphorylase (EC 2.5.1.3), encoded by thiE.
- ATP + Thiamin monophosphate → ADP + Thiamine diphosphate in the cytosol. Thiamine-phosphate kinase (EC 2.7.4.16), encoded by WP_078336592.1.
- 2-Oxoglutarate + H+ + Thiamine diphosphate → CO2 + Succinate semialdehyde-thiamin diphosphate anion in the cytosol. 2-oxoglutarate decarboxylase (EC 4.1.1.71), encoded by WP_078333194.1.
- Isochorismate + Succinate semialdehyde-thiamin diphosphate anion → 2-Succinyl-6-hydroxy-2,4-cyclohexadiene-1-carboxylate + Pyruvate + Thiamine diphosphate in the cytosol. 2-succinyl-6-hydroxy-2,4-cyclohexadiene 1-carboxylate synthase, encoded by WP_078333194.1.
- 2-Succinyl-6-hydroxy-2,4-cyclohexadiene-1-carboxylate → H2O + O-Succinylbenzoate in the cytosol. O-succinylbenzoate-CoA synthase (EC 4.2.1.113), encoded by WP_078333196.1.
- ATP + CoA + O-Succinylbenzoate → AMP + Diphosphate + O-Succinylbenzoyl-CoA in the cytosol. O-succinylbenzoate-CoA ligase (EC 6.2.1.26), encoded by WP_078333210.1 or WP_078333711.1.
- O-Succinylbenzoyl-CoA → CoA + 1,4-Dihydroxy-2-naphthoate in the cytosol. Naphthoate synthase (EC 4.1.3.36), encoded by WP_078333204.1.
- ATP + L-Cysteine + L-Glutamate → ADP + Gamma-L-Glutamyl-L-cysteine + H+ + Phosphate in the cytosol. Gamma-glutamylcysteine synthetase (EC 6.3.2.2), encoded by WP_044544030.1.
- ATP + Gamma-L-Glutamyl-L-cysteine + Glycine → ADP + Reduced glutathione + H+ + Phosphate in the cytosol. Glutathione synthetase (EC 6.3.2.3), no gene assigned.
- Oxidized glutathione + H+ + NADPH ⇌ 2 Reduced glutathione + NADP+ in the cytosol. Glutathione oxidoreductase (EC 1.8.1.7), encoded by WP_078334625.1 or WP_078335721.1.
- ATP + L-Glutamate + TRNA (Glu) → AMP + L-Glutamyl-tRNA(Glu) + Diphosphate in the cytosol. Glutamyl-tRNA synthetase (EC 6.1.1.24), encoded by WP_078334925.1.
- L-Glutamyl-tRNA(Glu) + H+ + NADPH → L-Glutamate 1-semialdehyde + NADP+ + TRNA (Glu) in the cytosol. Glutamyl-tRNA reductase (EC 1.2.1.70), encoded by WP_078333236.1.
- L-Glutamate 1-semialdehyde ⇌ 5-Amino-4-oxopentanoate in the cytosol. Glutamate-1-semialdehyde aminotransferase (EC 5.4.3.8), encoded by WP_078333347.1 or WP_078335328.1.
- 2 5-Amino-4-oxopentanoate → H+ + 2 H2O + Porphobilinogen in the cytosol. Porphobilinogen synthase (EC 4.2.1.24), encoded by WP_078333234.1.
- H2O + 4 Porphobilinogen → Hydroxymethylbilane + 4 Ammonium in the cytosol. Hydroxymethylbilane synthase (EC 4.3.1.8), encoded by hemC.
- Hydroxymethylbilane → H2O + Uroporphyrinogen III in the cytosol. Uroporphyrinogen-III synthase (EC 4.2.1.75), encoded by WP_078333235.1.
- 2 S-Adenosyl-L-methionine + Uroporphyrinogen III → 2 S-Adenosyl-L-homocysteine + Dihydrosirohydrochlorin + H+ in the cytosol. Uroporphyrinogen methyltransferase (EC 2.1.1.107), encoded by WP_078334541.1.
- Dihydrosirohydrochlorin + NAD+ → H+ + NADH + Sirohydrochlorin in the cytosol. Sirohydrochlorin dehydrogenase (NAD) (EC 1.3.1.76), encoded by WP_078334541.1.
- Fe2+ + Sirohydrochlorin → 3 H+ + Siroheme in the cytosol. Sirohydrochlorin ferrochelatase (EC 4.99.1.4), encoded by WP_078334541.1.
- Dihydrosirohydrochlorin + NAD+ → H+ + NADH + Sirohydrochlorin 2 in the cytosol. SHCHD3, encoded by WP_078334541.1.
- 4 H+ + Uroporphyrinogen III → 4 CO2 + Coproporphyrinogen III in the cytosol. Uroporphyrinogen decarboxylase (uroporphyrinogen III) (EC 4.1.1.37), encoded by WP_078334711.1.
- Coproporphyrinogen III + 2 H+ + O2 → 2 CO2 + 2 H2O + Protoporphyrinogen IX in the cytosol. Coproporphyrinogen oxidase (O2 required) (EC 1.3.3.3), encoded by WP_078332888.1.
- 1.5 O2 + Protoporphyrinogen IX → 3 H2O + Protoporphyrin in the cytosol. Protoporphyrinogen oxidase (aerobic) (EC 1.3.3.4), encoded by WP_078332737.1 or WP_078334642.1.
- Fe2+ + Protoporphyrin → 2 H+ + Protoheme in the cytosol. Ferrochelatase (EC 4.99.1.1), encoded by WP_078335422.1.
- L-Glutamate + 2-Oxo-3-hydroxy-4-phosphobutanoate ⇌ 2-Oxoglutarate + O-Phospho-4-hydroxy-L-threonine in the cytosol. O-Phospho-4-hydroxy-L-threonine:2-oxoglutarate aminotransferase (EC 2.6.1.52), encoded by WP_078334142.1.
- H2O + O-Phospho-4-hydroxy-L-threonine → 4-Hydroxy-L-threonine + Phosphate in the cytosol. 4-Hydroxy-L-threonine synthase (EC 4.2.3.1), encoded by WP_078332733.1.
- 4-Hydroxy-L-threonine + ATP → ADP + H+ + O-Phospho-4-hydroxy-L-threonine in the cytosol. 4-Hydroxy-L-threonine kinase (EC 2.7.1), no gene assigned.
- 2-Demethylmenaquinol 8 + S-Adenosyl-L-methionine → S-Adenosyl-L-homocysteine + H+ + Menaquinol 8 in the cytosol. S-adenosylmethione:2-demthylmenaquinole methyltransferase (menaquinone 8) (EC 2.1.1.163), encoded by WP_078332623.1 or WP_078333052.1 or WP_078334658.1 or WP_078336218.1.
- L-Aspartate + H+ → Beta-Alanine + CO2 in the cytosol. Aspartate 1-decarboxylase (EC 4.1.1.15), encoded by WP_078332903.1 or WP_078334365.1.
- Beta-Alanine + ATP + (R)-Pantoate → AMP + H+ + (R)-Pantothenate + Diphosphate in the cytosol. Pantothenate synthase (EC 6.3.2.1), encoded by WP_078334366.1.
- ATP + (R)-Pantothenate → D-4'-Phosphopantothenate + ADP + H+ in the cytosol. Pantothenate kinase (EC 2.7.1.33), encoded by coaA or WP_078334364.1.
- D-4'-Phosphopantothenate + CTP + L-Cysteine → N-((R)-4-Phosphopantothenoyl)-L-cysteine + CMP + H+ + Diphosphate in the cytosol. Phosphopantothenate-cysteine ligase (EC 6.3.2.5), encoded by WP_078277915.1.
- N-((R)-4-Phosphopantothenoyl)-L-cysteine + H+ → CO2 + Pantetheine 4'-phosphate in the cytosol. Phosphopantothenoylcysteine decarboxylase (EC 4.1.1.36), encoded by WP_078277915.1.
- ATP + H+ + Pantetheine 4'-phosphate → Dephospho-CoA + Diphosphate in the cytosol. Pantetheine-phosphate adenylyltransferase (EC 2.7.7.3), encoded by coaD.
- ATP + Dephospho-CoA → ADP + CoA + H+ in the cytosol. Dephospho-CoA kinase (EC 2.7.1.24), encoded by WP_078335303.1.
- L-Aspartate + Ubiquinone-8 → H+ + Iminoaspartate + Ubiquinol-8 in the cytosol. L-aspartate oxidase, encoded by WP_078336445.1.
- L-Aspartate + Fumarate → H+ + Iminoaspartate + Succinate in the cytosol. L-aspartate oxidase (EC 1.5.99), encoded by WP_078335357.1 or WP_078336445.1.
- L-Aspartate + O2 → H+ + Hydrogen peroxide + Iminoaspartate in the cytosol. L-aspartate oxidase (EC 1.4.3.16), encoded by WP_078336445.1.
- L-Cysteine + Dethiobiotin → L-Alanine + Biotin + 2 H+ in the cytosol. Biotin synthase (ala-L producing), encoded by WP_070940040.1.
- Dethiobiotin + 2 Sulfur ⇌ Biotin + Hydrogen sulfide in the cytosol. Biotin synthase (EC 2.8.1.6), encoded by WP_070940040.1.
- ATP + Cobinamide + H+ ⇌ Adenosyl cobinamide + Inorganic triphosphate in the cytosol. Cobinamide adenyltransferase (EC 2.5.1.17), encoded by WP_078334530.1.
- ATP + Cob(I)alamin + H+ ⇌ Adenosylcobalamin + Inorganic triphosphate in the cytosol. Cob(I)alamin adenosyltransferase (EC 2.5.1.17), encoded by WP_078334530.1.
- ATP + Cobinamide + H2O → Adenosyl cobinamide + Phosphate + Diphosphate in the cytosol. Cobinamide adenyltransferase, no gene assigned.
- ATP + Cob(I)alamin + H2O → Adenosylcobalamin + Phosphate + Diphosphate in the cytosol. Cob(I)alamin adenosyltransferase (EC 2.5.1.17), no gene assigned.
- Chorismate → 4-Hydroxybenzoate + Pyruvate in the cytosol. Chorismate pyruvate lyase (EC 4.1.3.40), no gene assigned.
- GTP + H2O → Cyclic pyranopterin monophosphate + Diphosphate in the cytosol. Cyclic pyranopterin monophosphate synthase (EC 4.1.99.18), encoded by (WP_078333135.1 and WP_078334431.1) or (WP_078334156.1 and WP_078334431.1).
- Cyclic pyranopterin monophosphate + Cu2+ + 2 MoaD Protein with thiocarboxylate → 5 H+ + 2 MoaD Protein with carboxylate + Molybdopterin in the cytosol. Molybdopterin synthase, no gene assigned.
- ATP + H+ + MoaD Protein with carboxylate → MoaD Protein with bound AMP + Diphosphate in the cytosol. Molybdopterin synthase sulfurylase, no gene assigned.
- IscS with bound sulfur + MoaD Protein with bound AMP + NADH → AMP + IscS sulfur acceptor protein + MoaD Protein with thiocarboxylate + NAD+ in the cytosol. MoaD sulfuration (nadh, assumed), no gene assigned.
- L-Cysteine + IscS sulfur acceptor protein → L-Alanine + IscS with bound sulfur in the cytosol. ISC Cysteine desulfuration, encoded by WP_078335618.1.
- ATP + H+ + Molybdopterin → Adenylated molybdopterin + Diphosphate in the cytosol. Molybdopterin adenylyltransferase (EC 2.7.7.75), encoded by WP_078334162.1.
- Molybdenum cofactor + Adenylated molybdopterin → AMP + Bis-molybdenum cofactor + Cu2+ in the cytosol. Bis-molybdenum cofactor synthase, encoded by WP_078332439.1 or WP_078334292.1.
- Bis-molybdenum cofactor + GTP + H+ → Bis-molybdopterin mono-guanine dinucleotide + Diphosphate in the cytosol. Bis-molybdopterin guanine dinucleotide synthase (single GDP), encoded by WP_078332847.1.
- Bis-molybdopterin mono-guanine dinucleotide + GTP + H+ → Bis-molybdopterin guanine dinucleotide + Diphosphate in the cytosol. Bis-molybdopterin guanine dinucleotide synthase, encoded by WP_078332847.1.
- 2 H+ + Molybdate + Adenylated molybdopterin → AMP + Cu2+ + H2O + Molybdenum cofactor in the cytosol. Molybdenum cofactor synthase, encoded by WP_078332439.1 or WP_078334292.1.
- D-Ribulose 5-phosphate → 3,4-dihydroxy-2-butanone 4-phosphate + Formate + H+ in the cytosol. 3,4-Dihydroxy-2-butanone-4-phosphate synthase (EC 4.1.99.12), no gene assigned.
- 4-(1-D-Ribitylamino)-5-aminouracil + 3,4-dihydroxy-2-butanone 4-phosphate → 6,7-Dimethyl-8-(1-D-ribityl)lumazine + 2 H2O + Phosphate in the cytosol. Riboflavin synthase (EC 2.5.1.78), encoded by WP_078277897.1 and WP_078335471.1.
- 2 6,7-Dimethyl-8-(1-D-ribityl)lumazine → 4-(1-D-Ribitylamino)-5-aminouracil + Riboflavin in the cytosol. Riboflavin synthase (EC 2.5.1.9), encoded by WP_078277897.1 and WP_078335471.1.
- ATP + Riboflavin → ADP + FMN + H+ in the cytosol. Riboflavin kinase (EC 2.7.1.26), encoded by WP_078334561.1 or WP_078334946.1.
- ATP + FMN + H+ → FAD + Diphosphate in the cytosol. FMN adenylyltransferase (EC 2.7.7.2), encoded by WP_078334561.1.
- FMN + H+ + NADH → Reduced FMN + NAD+ in the cytosol. FMN reductase (EC 1.5.1.42), encoded by WP_078333670.1.
- D-Erythrose 4-phosphate + H2O + NAD+ ⇌ 4-Phospho-D-erythronate + 2 H+ + NADH in the cytosol. Erythrose 4-phosphate dehydrogenase (EC 1.2.1.72), no gene assigned.
- 4-Phospho-D-erythronate + NAD+ ⇌ H+ + NADH + 2-Oxo-3-hydroxy-4-phosphobutanoate in the cytosol. Erythronate 4-phosphate (4per) dehydrogenase (EC 1.1.1.290), no gene assigned.
- ATP + GDP → AMP + H+ + Guanosine 3',5'-bis(diphosphate) in the cytosol. GDP diphosphokinase (EC 2.7.6.5), no gene assigned.
- H2O + Guanosine 3',5'-bis(diphosphate) → GDP + Diphosphate in the cytosol. Guanosine-3',5'-bis(diphosphate) 3'-diphosphatase (EC 3.1.7.2), encoded by WP_078332544.1.
- GTP + H2O → 2-Amino-4-hydroxy-6-(erythro-1,2,3-trihydroxypropyl)dihydropteridine triphosphate + Formate + H+ in the cytosol. GTP cyclohydrolase I (EC 3.5.4.16), encoded by WP_078281861.1.
- 2-Amino-4-hydroxy-6-(erythro-1,2,3-trihydroxypropyl)dihydropteridine triphosphate + H2O → Dihydroneopterin monophosphate + H+ + Diphosphate in the cytosol. Dihydroneopterin triphosphate pyrophosphatase (EC 3.6.1.67), encoded by WP_078282201.1 or WP_078316077.1 or WP_078332632.1 or WP_078332781.1 or WP_078336395.1.
- Dihydroneopterin monophosphate + H2O → Dihydroneopterin + Phosphate in the cytosol. Dihydroneopterin monophosphate dephosphorylase (EC 3.6.1.-), encoded by WP_078316077.1 or WP_078334999.1 or WP_078335730.1 or WP_078336395.1.
- Dihydroneopterin ⇌ 6-hydroxymethyl dihydropterin + Glycolaldehyde in the cytosol. Dihydroneopterin aldolase reversible (EC 4.1.2.25), encoded by WP_078334369.1.
- 6-hydroxymethyl dihydropterin + ATP → 6-hydroxymethyl-dihydropterin pyrophosphate + AMP + H+ in the cytosol. 6-hydroxymethyl-dihydropterin pyrophosphokinase (EC 2.7.6.3), no gene assigned.
- GTP + 3 H2O → 2,5-Diamino-6-(ribosylamino)-4-(3H)-pyrimidinone 5'-phosphate + Formate + 2 H+ + Diphosphate in the cytosol. GTP cyclohydrolase II (25drapp) (EC 3.5.4.25), no gene assigned.
- 2,5-Diamino-6-(ribosylamino)-4-(3H)-pyrimidinone 5'-phosphate + H+ + H2O → 5-Amino-6-(5'-phosphoribosylamino)uracil + Ammonium in the cytosol. Diaminohydroxyphosphoribosylaminopryrimidine deaminase (25drapp) (EC 3.5.4.26), encoded by WP_078335480.1.
- 5-Amino-6-(5'-phosphoribosylamino)uracil + H+ + NADPH → 5-Amino-6-(5'-phosphoribitylamino)uracil + NADP+ in the cytosol. 5-amino-6-(5-phosphoribosylamino)uracil reductase (EC 1.1.1.193), encoded by WP_078334644.1.
- 5-Amino-6-(5'-phosphoribitylamino)uracil + H2O → 4-(1-D-Ribitylamino)-5-aminouracil + Phosphate in the cytosol. Pyrimidine phosphatase (EC 3.1.3.-), no gene assigned.
- ATP + GTP → AMP + Guanosine 3'-diphosphate 5'-triphosphate + H+ in the cytosol. GTP diphosphokinase (EC 2.7.6.5), encoded by WP_078277962.1.
- Guanosine 3'-diphosphate 5'-triphosphate + H2O → GTP + Diphosphate in the cytosol. Guanosine 3'-diphosphate 5'-triphosphate 3'-diphosphatase (EC 3.1.7.2), encoded by WP_078332544.1.
- 4-Amino-5-hydroxymethyl-2-methylpyrimidine + ATP → 4-Amino-2-methyl-5-phosphomethylpyrimidine + ADP + H+ in the cytosol. Hydroxymethylpyrimidine kinase (ATP) (EC 2.7.1.49), encoded by WP_078333438.1.
- 4-Amino-2-methyl-5-phosphomethylpyrimidine + ATP → 2-Methyl-4-amino-5-hydroxymethylpyrimidine diphosphate + ADP in the cytosol. Phosphomethylpyrimidine kinase (EC 2.7.4.7), encoded by WP_078333438.1.
- Chorismate ⇌ Isochorismate in the cytosol. Isochorismate synthase (EC 5.4.4.2), encoded by WP_078336389.1.
- H2O + Isochorismate → 2,3-Dihydro-2,3-dihydroxybenzoate + Pyruvate in the cytosol. Isochorismatase (EC 3.3.2.1), encoded by BKG76_RS09575 or WP_078333827.1.
- 2,3-Dihydro-2,3-dihydroxybenzoate + NAD+ ⇌ 2,3-Dihydroxybenzoate + H+ + NADH in the cytosol. 2,3-dihydro-2,3-dihydroxybenzoate dehydrogenase (EC 1.3.1.28), encoded by BKG76_RS09580 or WP_078333593.1 or WP_078333891.1.
- 2,3-Dihydroxybenzoate + ATP + H+ → (2,3-Dihydroxybenzoyl)adenylate + Diphosphate in the cytosol. 2,3-dihydroxybenzoate adenylate synthase (EC 2.7.7.58), no gene assigned.
- 3 (2,3-Dihydroxybenzoyl)adenylate + 3 L-seryl-AMP → 6 AMP + Enterochelin + 9 H+ in the cytosol. Enterochelin synthase, encoded by WP_078336390.1.
- 3-Methyl-2-oxobutanoate + H2O + 5,10-Methylenetetrahydrofolate → 2-Dehydropantoate + 5,6,7,8-Tetrahydrofolate in the cytosol. 3-methyl-2-oxobutanoate hydroxymethyltransferase (EC 2.1.2.11), encoded by WP_078335136.1.
- 2-Dehydropantoate + H+ + NADPH → NADP+ + (R)-Pantoate in the cytosol. 2-dehydropantoate 2-reductase (EC 1.1.1.169), encoded by WP_078333941.1.
- H2O + NAD+ → AMP + 2 H+ + NMN in the cytosol. NAD diphosphatase (EC 3.6.1.9), encoded by WP_078335607.1 or WP_078336405.1.
- H2O + NMN → H+ + Nicotinamide + Alpha-D-Ribose 5-phosphate in the cytosol. NMN nucleosidase (EC 3.2.2.14), no gene assigned.
- H2O + Nicotinamide → Nicotinate + Ammonium in the cytosol. Nicotinamidase (EC 3.5.1.19), encoded by WP_078332754.1 or WP_078335089.1 or WP_078335685.1.
- ATP + H2O + Nicotinate + 5-Phospho-alpha-D-ribose 1-diphosphate → ADP + Nicotinate D-ribonucleotide + Phosphate + Diphosphate in the cytosol. Nicotinic acid mononucleotide pyrophosphorylase (EC 6.3.4.21), encoded by WP_078332755.1.
- ATP + NAD+ → ADP + H+ + NADP+ in the cytosol. NAD kinase (EC 2.7.1.23), encoded by WP_078335259.1.
- ATP + Deamino-NAD+ + Ammonium → AMP + H+ + NAD+ + Diphosphate in the cytosol. NAD synthase (nh3) (EC 6.3.1.5), encoded by WP_078335675.1.
- ATP + N Ribosylnicotinamide C11H15N2O5 → ADP + H+ + NMN in the cytosol. Ribosylnicotinamide kinase (EC 2.7.1.22), encoded by WP_078335562.1.
- ATP + H+ + L-Serine ⇌ Diphosphate + L-seryl-AMP in the cytosol. (L-seryl)adenylate synthase, encoded by WP_078334388.1.

Subsystem: Cofactor and Prosthetic Group Biosynthesis